EMBL GEMs Spirillospora albida NRRL B 3350: Aromatic Compound degradation
Organism: Spirillospora albida NRRL B 3350
5 reactions and 4 genes.
The model file names no subsystems; reactions are grouped by the subsystem or pathway that their identifiers have in BiGG, VMH, KEGG or MetaCyc, so a group may be only a fragment of its pathway.

reaction | equation | compartment | EC | gene rule | PMID
Benzyl alcohol dehydrogenase | NAD+ + Benzyl alcohol ⇌ H+ + NADH + Benzaldehyde | cytosol | 1.1.1.90 | WP_030164098.1 or WP_030170268.1 | -
Benzaldehyde dehydrogenase | H2O + NAD+ + Benzaldehyde → 2 H+ + NADH + Benzoate | cytosol | 1.2.1.29 | WP_030169318.1 | -
Succinyl:benzoate CoA transferase | 4 H+ + Succinyl-CoA + Benzoate ⇌ Succinate + Benzoyl-CoA | cytosol | - | WP_030172164.1 | -
Succinyl:4-hydroxybenzoate CoA transferase | 4-Hydroxybenzoate + Succinyl-CoA ⇌ Succinate + 4 hydroxybenoyl CoA | cytosol | - | WP_030172164.1 | -
VNDH 2 | H2O + NAD+ + 4-Hydroxybenzaldehyde → 4-Hydroxybenzoate + 2 H+ + NADH | cytosol | 1.2.1.64 | WP_030169318.1 | -

Genes: WP_030164098.1, WP_030170268.1, WP_030169318.1, WP_030172164.1